Pathway: Mismatch repair - Epidermidibacterium keratini
KEGG pathway eke03430
Organism: Epidermidibacterium keratini (Prokaryotes > Bacteria > Actinomycetota > Epidermidibacterium)
Derived from the reference map by orthology, which does not show that the pathway is active here.
Class: Genetic Information Processing > Replication and repair

DNA mismatch repair (MMR) is a highly conserved biological pathway that plays a key role in maintaining genomic stability. MMR corrects DNA mismatches generated during DNA replication, thereby preventing mutations from becoming permanent in dividing cells. MMR also suppresses homologous recombination and was recently shown to play a role in DNA damage signaling. Defects in MMR are associated with genome-wide instability, predisposition to certain types of cancer including HNPCC, resistance to certain chemotherapeutic agents, and abnormalities in meiosis and sterility in mammalian systems. The Escherichia coli MMR pathway has been extensively studied and is well characterized. In E. coli, the mismatch-activated MutS-MutL-ATP complex licenses MutH to incise the nearest unmethylated GATC sequence. UvrD and an exonuclease generate a gap. This gap is filled by pol III and DNA ligase. The GATC sites are then methylated by Dam. Several human MMR proteins have been identified based on their homology to E. coli MMR proteins. These include human homologs of MutS and MutL. Although E. coli MutS and MutL proteins are homodimers, human MutS and MutL homologs are heterodimers. The role of hemimethylated dGATC sites as a signal for strand discrimination is not conserved from E. coli to human. Human MMR is presumed to be nick-directed in vivo, and is thought to discriminate daughter and template strands using a strand-specific nick.

Genes
  EK0264_12500: UvrD-helicase domain-containing protein [K03657; EC 5.6.2.4]
  pcrA (EK0264_14895): DNA helicase PcrA [K03657; EC 5.6.2.4]
  EK0264_15740: UvrD-helicase domain-containing protein [K03657; EC 5.6.2.4]
  EK0264_15780: UvrD-helicase domain-containing protein [K03657; EC 5.6.2.4]
  EK0264_04850: exodeoxyribonuclease VII large subunit [K03601; EC 3.1.11.6]
  EK0264_04855: exodeoxyribonuclease VII small subunit [K03602; EC 3.1.11.6]
  EK0264_00615: single-stranded DNA-binding protein [K03111]
  ssb (EK0264_10385): single-stranded DNA-binding protein [K03111]
  dnaE (EK0264_01670): DNA polymerase III subunit alpha [K02337; EC 2.7.7.7]
  EK0264_09420: DNA polymerase III subunit beta [K02338; EC 2.7.7.7]
  EK0264_11185: DNA polymerase III subunit gamma and tau [K02343; EC 2.7.7.7]
  holA (EK0264_02945): DNA polymerase III subunit delta [K02340; EC 2.7.7.7]
  EK0264_12050: DNA polymerase III subunit delta' [K02341; EC 2.7.7.7]
  EK0264_02055: DEDD exonuclease domain-containing protein [K02342; EC 2.7.7.7]
  ligA (EK0264_16770): NAD-dependent DNA ligase LigA [K01972; EC 6.5.1.2]
